# alpha-Linolenic acid metabolism - Pseudoalteromonas espejiana
KEGG pathway pea00592
Organism: Pseudoalteromonas espejiana (Prokaryotes > Bacteria > other Gammaproteobacteria > Pseudoalteromonas)
Genes are placed on KEGG's reference pathway by orthology. The organism may not use every step.
Class: Metabolism > Lipid metabolism

[Reactions]
  3-Oxo-OPC8-CoA => OPC6-CoA. OPC6-CoA + Acetyl-CoA <=> CoA + 3-Oxo-OPC8-CoA (R07891, EC 2.3.1.16). Catalysed by acetyl-CoA acyltransferase: fadA (PESP_a0012), fadA (PESP_a1246).
  3-Oxo-OPC6-CoA => OPC4-CoA. OPC4-CoA + Acetyl-CoA <=> CoA + 3-Oxo-OPC6-CoA (R07895, EC 2.3.1.16). Catalysed by acetyl-CoA acyltransferase: fadA.
  3-Oxo-OPC4-CoA => (+)-7-Isojasmonic acid CoA. (+)-7-Isojasmonic acid CoA + Acetyl-CoA <=> CoA + 3-Oxo-OPC4-CoA (R07899, EC 2.3.1.16). Catalysed by acetyl-CoA acyltransferase: fadA.
  Phosphatidylcholine => (9Z,12Z,15Z)-Octadecatrienoic acid. Phosphatidylcholine + H2O <=> 1-Acyl-sn-glycero-3-phosphocholine + (9Z,12Z,15Z)-Octadecatrienoic acid (R07859, EC 3.1.1.4). Catalysed by phospholipase A1/A2: pldA (PESP_a0222).
  Phosphatidylcholine => (9Z,12Z,15Z)-Octadecatrienoic acid. Phosphatidylcholine + H2O <=> 2-Acyl-sn-glycero-3-phosphocholine + (9Z,12Z,15Z)-Octadecatrienoic acid (R07860, EC 3.1.1.32). Catalysed by phospholipase A1/A2: pldA.
